Peptidoglycan biosynthesis in Helicobacter muridarum

Class: Cell wall biogenesis. Proteins placed by automatic annotation (unreviewed entries).

Member: D-alanine--D-alanine ligase (EC 6.3.2.4). Genes: ddl (NCTC12714_00864, A0A099TY40)
  2 D-alanine + ATP = D-alanyl-D-alanine + ADP + phosphate + H(+) [RHEA:11224]
Member: UDP-N-acetylmuramate dehydrogenase (EC 1.3.1.98). Genes: murB (NCTC12714_01327, A0A099TYG2)
  UDP-N-acetyl-alpha-D-muramate + NADP(+) = UDP-N-acetyl-3-O-(1-carboxyvinyl)-alpha-D-glucosamine + NADPH + H(+) [RHEA:12248]
Member: glutamate racemase (EC 5.1.1.3). Genes: murI (NCTC12714_01869, A0A099U054)
  L-glutamate = D-glutamate [RHEA:12813]
Member: UDP-N-acetylglucosamine 1-carboxyvinyltransferase (EC 2.5.1.7). Genes: murA (NCTC12714_01350, A0A099TXY0)
  phosphoenolpyruvate + UDP-N-acetyl-alpha-D-glucosamine = UDP-N-acetyl-3-O-(1-carboxyvinyl)-alpha-D-glucosamine + phosphate [RHEA:18681]
Member: peptidoglycan glycosyltransferase (EC 2.4.99.28). Genes: pbpA (NCTC12714_00243, A0A377PR69), pbpD (NCTC12714_00946, A0A377PUG5)
  [GlcNAc-(1->4)-Mur2Ac(oyl-L-Ala-gamma-D-Glu-L-Lys-D-Ala-D-Ala)](n)-di-trans,octa-cis-undecaprenyl diphosphate + beta-D-GlcNAc-(1->4)-Mur2Ac(oyl-L-Ala-gamma-D-Glu-L-Lys-D-Ala-D-Ala)-di-trans,octa-cis-undecaprenyl diphosphate = [GlcNAc-(1->4)-Mur2Ac(oyl-L-Ala-gamma-D-Glu-L-Lys-D-Ala-D-Ala)](n+1)-di-trans,octa-cis-undecaprenyl diphosphate + di-trans,octa-cis-undecaprenyl diphosphate + H(+) [RHEA:23708]
Member: phospho-N-acetylmuramoyl-pentapeptide-transferase (EC 2.7.8.13). Genes: mraY (NCTC12714_01054, A0A099TUX1)
  UDP-N-acetyl-alpha-D-muramoyl-L-alanyl-gamma-D-glutamyl-meso-2,6-diaminopimeloyl-D-alanyl-D-alanine + di-trans,octa-cis-undecaprenyl phosphate = di-trans,octa-cis-undecaprenyl diphospho-N-acetyl-alpha-D-muramoyl-L-alanyl-D-glutamyl-meso-2,6-diaminopimeloyl-D-alanyl-D-alanine + UMP [RHEA:28386]
Member: undecaprenyldiphospho-muramoylpentapeptide beta-N-acetylglucosaminyltransferase (EC 2.4.1.227). Genes: murG (NCTC12714_00476, A0A099TWR3)
  di-trans,octa-cis-undecaprenyl diphospho-N-acetyl-alpha-D-muramoyl-L-alanyl-D-glutamyl-meso-2,6-diaminopimeloyl-D-alanyl-D-alanine + UDP-N-acetyl-alpha-D-glucosamine = di-trans,octa-cis-undecaprenyl diphospho-[N-acetyl-alpha-D-glucosaminyl-(1->4)]-N-acetyl-alpha-D-muramoyl-L-alanyl-D-glutamyl-meso-2,6-diaminopimeloyl-D-alanyl-D-alanine + UDP + H(+) [RHEA:31227]
Other members. Genes: mviN (NCTC12714_00077, A0A099TW35), NCTC12714_00299 (A0A099U0I3), murE (NCTC12714_00680, A0A377PUC1)
